Organism: Salvia bowleyana
Source: MapMan bin assignment (PLAZA 5.0)

Genes assigned to this bin (4):
SalBow4G2073, SalBow5G1678, SalBow5G5187, SalBow8G2204

MapMan bin: Lipid metabolism > galactolipid and sulfolipid biosynthesis > UDP-sulfoquinovose synthase
Identifier: 5.3.6
Parent bin: Lipid metabolism > galactolipid and sulfolipid biosynthesis
